# Other types of O-glycan biosynthesis - Novosphingobium pentaromativorans
KEGG pathway npn00514
Organism: Novosphingobium pentaromativorans (Prokaryotes > Bacteria > Alphaproteobacteria > Novosphingobium)
Genes are placed on KEGG's reference pathway by orthology. The organism may not use every step.
Class: Metabolism > Glycan biosynthesis and metabolism

## Reactions
- Dolichyl phosphate D-mannose + [Protein]-L-serine <=> Dolichyl phosphate + G13027 (R07620, EC 2.4.1.109). Catalysed by dolichyl-phosphate-mannose-protein mannosyltransferase: JI59_17965.
